L-tryptophan degradation via kynurenine pathway in Salinimonas iocasae

Class: Amino-acid degradation. Proteins placed by automatic annotation (unreviewed entries).

Sub-pathway: L-kynurenine from L-tryptophan
Step 1 of 2: tryptophan 2,3-dioxygenase (EC 1.13.11.11). Genes: kynA (FBQ74_12250, A0A5B7YEU7)
  L-tryptophan + O2 = N-formyl-L-kynurenine [RHEA:24536]
